AMP biosynthesis via de novo pathway in Polaromonas naphthalenivorans CJ2

Class: Purine metabolism. Proteins placed by automatic annotation (unreviewed entries).

Sub-pathway: AMP from IMP
Step 2 of 2: adenylosuccinate lyase (EC 4.3.2.2). Genes: Pnap_3914 (A1VU82)
  N(6)-(1,2-dicarboxyethyl)-AMP = fumarate + AMP [RHEA:16853]
  (2S)-2-[5-amino-1-(5-phospho-beta-D-ribosyl)imidazole-4-carboxamido]succinate = 5-amino-1-(5-phospho-beta-D-ribosyl)imidazole-4-carboxamide + fumarate [RHEA:23920]
